Pathway: Carbon fixation pathways in prokaryotes - Nocardiopsis gilva
KEGG pathway ngv00720
Organism: Nocardiopsis gilva (Prokaryotes > Bacteria > Actinomycetota > Nocardiopsis)
The steps and any description are KEGG's general ones. This genome's genes are matched to them by orthology.
Class: Metabolism > Energy metabolism

[Phosphate acetyltransferase-acetate kinase pathway, acetyl-CoA => acetate (module M00579, complete in this genome)]
1) Acetyl-CoA <=> Acetyl phosphate. Acetyl-CoA + Orthophosphate <=> CoA + Acetyl phosphate (R00230, EC 2.3.1.8). Catalysed by phosphate acetyltransferase: CDO52_09385.
2) Acetyl phosphate <=> Acetate. ATP + Acetate <=> ADP + Acetyl phosphate (R00315, EC 2.7.2.1). Catalysed by acetate kinase: CDO52_09390.

[Reductive citrate cycle (Arnon-Buchanan cycle) (module M00173, partly present)]
1) Acetyl-CoA => Pyruvate. 2 Reduced ferredoxin + Acetyl-CoA + CO2 + 2 H+ <=> 2 Oxidized ferredoxin + Pyruvate + CoA (R01196, EC 1.2.7.11). Catalysed by 2-oxoglutarate/2-oxoacid ferredoxin oxidoreductase subunit alpha: CDO52_25430; 2-oxoglutarate/2-oxoacid ferredoxin oxidoreductase subunit beta: CDO52_25435.
2) Pyruvate => Phosphoenolpyruvate. ATP + Pyruvate + Orthophosphate <=> AMP + Phosphoenolpyruvate + Diphosphate (R00206, EC 2.7.9.1). Catalysed by pyruvate, orthophosphate dikinase: CDO52_20065.
3) Phosphoenolpyruvate => Oxaloacetate. Orthophosphate + Oxaloacetate <=> H2O + Phosphoenolpyruvate + CO2 (R00345, EC 4.1.1.31). Catalysed by phosphoenolpyruvate carboxylase: CDO52_24505.
4) Oxaloacetate => (S)-Malate. (S)-Malate + NAD+ <=> Oxaloacetate + NADH + H+ (R00342, EC 1.1.1.37). Catalysed by malate dehydrogenase: CDO52_19750.
5) (S)-Malate <=> Fumarate. (S)-Malate <=> Fumarate + H2O (R01082, EC 4.2.1.2). Catalysed by fumarate hydratase, class II: aspA (CDO52_06735).
6) Fumarate <=> Succinate. Quinone + Succinate <=> Hydroquinone + Fumarate (R02164, EC 1.3.5.1). Catalysed by succinate dehydrogenase flavoprotein subunit: CDO52_07540, sdhA (CDO52_07560); succinate dehydrogenase iron-sulfur subunit: CDO52_07535, CDO52_07565; succinate dehydrogenase cytochrome b subunit: CDO52_07555.
7) Succinate => Succinyl-CoA. ATP + Succinate + CoA <=> ADP + Orthophosphate + Succinyl-CoA (R00405, EC 6.2.1.5). Catalysed by succinyl-CoA synthetase alpha subunit: CDO52_24705; succinyl-CoA synthetase beta subunit: CDO52_24710.
8) Succinyl-CoA => 2-Oxoglutarate. 2 Reduced ferredoxin + Succinyl-CoA + CO2 + 2 H+ <=> 2 Oxidized ferredoxin + 2-Oxoglutarate + CoA (R01197, EC 1.2.7.11, 1.2.7.3). Catalysed by 2-oxoglutarate/2-oxoacid ferredoxin oxidoreductase subunit alpha: CDO52_25430; 2-oxoglutarate/2-oxoacid ferredoxin oxidoreductase subunit beta: CDO52_25435.
9) 2-Oxoglutarate => Isocitrate. Isocitrate + NADP+ <=> 2-Oxoglutarate + CO2 + NADPH + H+ (R00267, EC 1.1.1.42). Catalysed by isocitrate dehydrogenase: CDO52_24655.
10) Isocitrate => cis-Aconitate. Isocitrate <=> cis-Aconitate + H2O (R01900, EC 4.2.1.3). Catalysed by aconitate hydratase: acnA (CDO52_18175).
11) cis-Aconitate => Citrate. Citrate <=> cis-Aconitate + H2O (R01325, EC 4.2.1.3). Catalysed by aconitate hydratase: acnA.
12) Citrate => (3S)-Citryl-CoA. Reaction R01322. No gene is listed for this step.
13) (3S)-Citryl-CoA => Oxaloacetate + Acetyl-CoA. Reaction R00354. No gene is listed for this step.

[Further reactions]
Acetyl-CoA => Malonyl-CoA. ATP + Acetyl-CoA + HCO3- <=> ADP + Orthophosphate + Malonyl-CoA (R00742, EC 6.4.1.2). Catalysed by acetyl-CoA carboxylase biotin carboxyl carrier protein: CDO52_08125.
(S)-Methylmalonyl-CoA => (R)-Methylmalonyl-CoA. (R)-Methylmalonyl-CoA <=> (S)-Methylmalonyl-CoA (R02765, EC 5.1.99.1). Catalysed by methylmalonyl-CoA/ethylmalonyl-CoA epimerase: mce (CDO52_23035).
(R)-Methylmalonyl-CoA <=> Succinyl-CoA (R00833, EC 5.4.99.2). Catalysed by methylmalonyl-CoA mutase: CDO52_04225, CDO52_04230.
Acetoacetyl-CoA => Acetyl-CoA. 2 Acetyl-CoA <=> CoA + Acetoacetyl-CoA (R00238, EC 2.3.1.9). Catalysed by acetyl-CoA C-acetyltransferase: CDO52_10805, CDO52_06585, CDO52_22765, CDO52_23030, CDO52_05245.
Formate + Tetrahydrofolate => 10-Formyltetrahydrofolate. Tetrahydrofolate + Formate + ATP <=> ADP + Orthophosphate + 10-Formyltetrahydrofolate (R00943, EC 6.3.4.3). Catalysed by formate--tetrahydrofolate ligase: CDO52_06150.
10-Formyltetrahydrofolate => 5,10-Methenyltetrahydrofolate. 5,10-Methenyltetrahydrofolate + H2O <=> 10-Formyltetrahydrofolate + H+ (R01655, EC 3.5.4.9). Catalysed by methylenetetrahydrofolate dehydrogenase (NADP+) / methenyltetrahydrofolate cyclohydrolase: CDO52_24675, CDO52_06885.
5,10-Methenyltetrahydrofolate => 5,10-Methylenetetrahydrofolate. 5,10-Methylenetetrahydrofolate + NADP+ <=> 5,10-Methenyltetrahydrofolate + NADPH (R01220, EC 1.5.1.5). Catalysed by methylenetetrahydrofolate dehydrogenase (NADP+) / methenyltetrahydrofolate cyclohydrolase: CDO52_24675, CDO52_06885.
5,10-Methylenetetrahydrofolate => 5-Methyltetrahydrofolate. 5-Methyltetrahydrofolate + NAD+ <=> 5,10-Methylenetetrahydrofolate + NADH + H+ (R07168, EC 1.5.1.54). Catalysed by methylenetetrahydrofolate reductase (NADH): metF (CDO52_11755), CDO52_10645.
Acetate => Acetyl-CoA. ATP + Acetate + CoA <=> AMP + Diphosphate + Acetyl-CoA (R00235, EC 6.2.1.1). Catalysed by acetyl-CoA synthetase: CDO52_08385, CDO52_14980, acs (CDO52_03100).

[Modules complete in this genome]
Phosphate acetyltransferase-acetate kinase pathway, acetyl-CoA => acetate (M00579)
